Organism: Homo sapiens
Evidence: text mining, prediction, high-throughput screens or automatic expansion of pathway diagrams; not curated as such by hand

Text-mined or predicted regulation:
Transcription factors without a cited paper, each regulates transcription of [this gene product]: CTCF, E2F4, ETS1, HNF4A, MITF, STAT1 [PAZAR, DoRothEA confidence D]; GLYR1 [ReMap, DoRothEA confidence D]; YY1 [ENCODE-proximal]

Target: LUC7L3
Identifier: O95232
Protein name: Luc7-like protein 3